L-valine degradation in Apis cerana

Class: Amino-acid degradation. Proteins placed by automatic annotation (unreviewed entries).

Member: 3-hydroxyisobutyryl-CoA hydrolase (EC 3.1.2.4). Genes: ACCB08326 (V9IJ12)
  3-hydroxy-2-methylpropanoyl-CoA + H2O = 3-hydroxy-2-methylpropanoate + CoA + H(+) [RHEA:20888]
